Protein glycosylation in Pseudofrankia asymbiotica

Class: Protein modification. Proteins placed by automatic annotation (unreviewed entries).

Other members. Genes: BL253_01380 (A0A1V2IK04)
